N-acetylneuraminate degradation in Borrelia coriaceae ATCC 43381

Class: Amino-sugar metabolism. Proteins placed by automatic annotation (unreviewed entries).

Sub-pathway: D-fructose 6-phosphate from N-acetylneuraminate
Step 3 of 5: N-acylglucosamine-6-phosphate 2-epimerase (EC 5.1.3.9). Genes: nanE (BCO_0051100, W5SVC7)
  an N-acyl-D-glucosamine 6-phosphate = an N-acyl-D-mannosamine 6-phosphate [RHEA:23932]
Step 5 of 5: glucosamine-6-phosphate deaminase (EC 3.5.99.6). Genes: nagB (BCO_0100100, W5STW2)
  alpha-D-glucosamine 6-phosphate + H2O = beta-D-fructose 6-phosphate + NH4(+) [RHEA:12172]
